Organism: Erigeron canadensis
Source: MapMan bin assignment (PLAZA 5.0)

Pyrophosphorylase (2):
ECA232G0864, ECA238G2725

Pyrophosphorylase activator (2):
ECA232G1401 ECA232G3153

Pyrophosphohydrolase (1):
ECA236G1321

MapMan bin: Carbohydrate metabolism > nucleotide sugar biosynthesis > GDP-D-mannose biosynthesis
Identifier: 3.13.1
Parent bin: Carbohydrate metabolism > nucleotide sugar biosynthesis
Child terms with annotated genes: Carbohydrate metabolism > nucleotide sugar biosynthesis > GDP-D-mannose biosynthesis > GDP-D-mannose pyrophosphorylase (VTC1) (2); Carbohydrate metabolism > nucleotide sugar biosynthesis > GDP-D-mannose biosynthesis > GDP-D-mannose pyrophosphorylase activator (KONJAC) (2); Carbohydrate metabolism > nucleotide sugar biosynthesis > GDP-D-mannose biosynthesis > GDP-D-mannose pyrophosphohydrolase (NUDT9) (1)
